# Aeromonas sp. XH

Carbohydrate-active enzymes of this genome, by CAZy family (locus or protein name [GenBank protein]).
Taxonomy ID: 3081770
Lineage: cellular organisms; Bacteria; Pseudomonadati; Pseudomonadota; Gammaproteobacteria; Aeromonadales; Aeromonadaceae; Aeromonas; unclassified Aeromonas
Glycoside Hydrolases (GH) in 46 proteins; GlycosylTransferases (GT) in 32 proteins; Carbohydrate Esterases (CE) in 3 proteins; Auxiliary Activitys (AA) in 1 proteins; Carbohydrate-Binding Modules (CBM) in 15 proteins

GH1
  R2B70_09340 [WOX50159.1]
  R2B70_08610 [WOX50020.1]
GH2
  R2B70_00975 [WOX48606.1]
GH3
  R2B70_09360 [WOX50163.1]
GH5
  R2B70_00945 [WOX48600.1]
  R2B70_00925 (fragment) [WOX48596.1]
GH8
  R2B70_16595 (BcsZ) [WOX47788.1]
GH9
  R2B70_05735 [WOX50321.1]
GH13
  R2B70_10435 [WOX46664.1]
  R2B70_14540 [WOX47419.1]
  R2B70_18000 [WOX48036.1]
  R2B70_08750 [WOX50046.1]
  R2B70_02490 (TreC) [WOX48884.1]
  R2B70_03450 [WOX49059.1]
GH18+CBM5+CBM5
  R2B70_15525 [WOX50395.1]
GH19
  R2B70_07960 [WOX49895.1]
GH20
  R2B70_06355 [WOX49596.1]
  R2B70_05725 [WOX49475.1]
GH23
  R2B70_15615 [WOX47618.1]
  R2B70_10980 [WOX46762.1]
  R2B70_11480 (MltF) [WOX46851.1]
  R2B70_14135 [WOX50388.1]
  R2B70_02185 [WOX50300.1]
  R2B70_02740 (MltC) [WOX48927.1]
  R2B70_06500 [WOX50328.1]
  R2B70_18555 [WOX48141.1]
GH23+CBM50+CBM50+CBM50
  R2B70_06530 [WOX49625.1]
GH32
  R2B70_13465 [WOX47222.1]
GH36
  R2B70_08300 [WOX49961.1]
GH43
  R2B70_00900 [WOX48591.1]
GH73
  R2B70_12725 (FlgJ) [WOX47085.1]
GH77
  R2B70_16325 (MalQ) [WOX47751.1]
GH84
  R2B70_06100 [WOX49547.1]
GH102
  R2B70_10470 (MltA) [WOX46671.1]
GH103
  R2B70_05005 (MltB) [WOX49346.1]
  R2B70_09550 [WOX50194.1]
  R2B70_06415 (MltB) [WOX49607.1]
GH104
  R2B70_09010 [WOX50096.1]
GHnc
  R2B70_16900 [WOX50404.1]
  R2B70_10050 (MltG) [WOX50289.1]
GT1
  R2B70_15930 [WOX47680.1]
GT2
  R2B70_12985 [WOX47132.1]
  R2B70_12960 [WOX47127.1]
  R2B70_15610 [WOX47617.1]
  R2B70_14525 [WOX47416.1]
  R2B70_12970 [WOX47129.1]
  R2B70_04440 [WOX50314.1]
  R2B70_16605 (BcsA) [WOX47790.1]
  R2B70_00445 [WOX48503.1]
GT4
  R2B70_19490 [WOX48310.1]
GT4+CE4
  R2B70_19485 [WOX48309.1]
GT5
  R2B70_02675 (GlgA) [WOX48915.1]
GT9
  R2B70_00450 (WaaF) [WOX48504.1]
  R2B70_19465 [WOX48305.1]
  R2B70_19470 [WOX48306.1]
  R2B70_00440 [WOX48502.1]
  R2B70_00175 [WOX50430.1]
GT19
  R2B70_14655 (LpxB) [WOX47440.1]
GT25
  R2B70_19475 [WOX48307.1]
GT28
  R2B70_02240 (MurG) [WOX48840.1]
GT30
  R2B70_00455 (WaaA) [WOX48505.1]
GT35
  R2B70_10880 [WOX46745.1]
GT51
  R2B70_03695 (MrcB) [WOX49108.1]
  R2B70_07185 (PbpC) [WOX50331.1]
  R2B70_09520 (MtgA) [WOX50188.1]
  R2B70_05285 [WOX49398.1]
GT104
  R2B70_05130 (EarP) [WOX49370.1]
GT119
  R2B70_05010 (RodA) [WOX49347.1]
  R2B70_02235 (FtsW) [WOX48839.1]
GT121
  R2B70_19480 [WOX48308.1]
GTnc
  R2B70_14535 [WOX47418.1]
  R2B70_07270 [WOX49769.1]
CE9
  R2B70_06340 (NagA) [WOX49593.1]
CE11
  R2B70_02265 (LpxC) [WOX48845.1]
AA10+CBM73
  R2B70_16675 (GbpA) [WOX47803.1]
CBM5+GH19
  R2B70_10595 [WOX46694.1]
CBM34+GH13
  R2B70_00645 (MalZ) [WOX48542.1]
CBM41+CBM48+GH13
  R2B70_16570 (PulA) [WOX47783.1]
CBM48+GH13
  R2B70_16320 (GlgB) [WOX47750.1]
  R2B70_16315 (GlgX) [WOX47749.1]
CBM50
  R2B70_15755 [WOX47646.1]
  R2B70_19080 [WOX48235.1]
CBM50+CBM50
  R2B70_03345 [WOX49041.1]
CBM73+GH18+CBM5
  R2B70_04210 [WOX50313.1]
CBMnc
  R2B70_00140 [WOX48452.1]